A KEGG organism pathway
Organism: Aminobacter aminovorans (Prokaryotes > Bacteria > Alphaproteobacteria > Aminobacter)
Derived from the reference map by orthology, which does not show that the pathway is active here.

Reaction sequence 1:
Step 1: Uracil <=> 5,6-Dihydrouracil. 5,6-Dihydrouracil + NAD+ <=> Uracil + NADH + H+ (R00977, EC 1.3.1.1). Catalysed by dihydropyrimidine dehydrogenase (NAD+) subunit PreT: AA2016_2748; dihydropyrimidine dehydrogenase (NAD+) subunit PreA: AA2016_2749.
Step 2: 5,6-Dihydrouracil <=> 3-Ureidopropionate. 5,6-Dihydrouracil + H2O <=> 3-Ureidopropionate (R02269, EC 3.5.2.2). Catalysed by dihydropyrimidinase: AA2016_2756.
Step 3: 3-Ureidopropionate <=> beta-Alanine. 3-Ureidopropionate + H2O <=> beta-Alanine + CO2 + Ammonia (R00905, EC 3.5.1.6). Catalysed by beta-ureidopropionase / N-carbamoyl-L-amino-acid hydrolase: AA2016_2755.
Step 4: New starting compound: Thymine => (R)-5,6-Dihydrothymine. (R)-5,6-Dihydrothymine + NAD+ <=> Thymine + NADH + H+ (R11026, EC 1.3.1.1). Catalysed by dihydropyrimidine dehydrogenase (NAD+) subunit PreT: AA2016_2748; dihydropyrimidine dehydrogenase (NAD+) subunit PreA: AA2016_2749.
Step 5: (R)-5,6-Dihydrothymine => (R)-3-Ureidoisobutyrate. (R)-5,6-Dihydrothymine + H2O <=> (R)-3-Ureidoisobutyrate (R03055, EC 3.5.2.2). Catalysed by dihydropyrimidinase: AA2016_2756.
Step 6: (R)-3-Ureidoisobutyrate => (R)-3-Amino-2-methylpropanoate. (R)-3-Ureidoisobutyrate + H2O <=> (R)-3-Amino-2-methylpropanoate + CO2 + Ammonia (R04666, EC 3.5.1.6). Catalysed by beta-ureidopropionase / N-carbamoyl-L-amino-acid hydrolase: AA2016_2755.

Further reactions:
  Propenoyl-CoA <=> 3-Hydroxypropionyl-CoA. 3-Hydroxypropionyl-CoA <=> Propenoyl-CoA + H2O (R03045, EC 4.2.1.17). Catalysed by enoyl-CoA hydratase: AA2016_5504; 3-hydroxyacyl-CoA dehydrogenase / enoyl-CoA hydratase / 3-hydroxybutyryl-CoA epimerase: AA2016_5324.
  3-Oxopropanoate => Acetyl-CoA. 3-Oxopropanoate + CoA + NAD+ <=> Acetyl-CoA + CO2 + NADH + H+ (R00705, EC 1.2.1.18, 1.2.1.27). Catalysed by malonate-semialdehyde dehydrogenase (acetylating) / methylmalonate-semialdehyde dehydrogenase: AA2016_1319.
  3-Oxopropanoate => Acetyl-CoA. 3-Oxopropanoate + CoA + NADP+ <=> Acetyl-CoA + CO2 + NADPH + H+ (R00706, EC 1.2.1.18). Catalysed by malonate-semialdehyde dehydrogenase (acetylating) / methylmalonate-semialdehyde dehydrogenase: AA2016_1319.
  3-Oxopropanoate <=> beta-Alanine. L-Alanine + 3-Oxopropanoate <=> Pyruvate + beta-Alanine (R00907, EC 2.6.1.18). Catalysed by beta-alanine--pyruvate transaminase: AA2016_2753.
  beta-Alanine <=> 3-Oxopropanoate. beta-Alanine + 2-Oxoglutarate <=> 3-Oxopropanoate + L-Glutamate (R00908, EC 2.6.1.19). Catalysed by 4-aminobutyrate aminotransferase: AA2016_0499; 4-aminobutyrate aminotransferase / (S)-3-amino-2-methylpropionate transaminase / 5-aminovalerate transaminase: AA2016_4129.
  beta-Alanine => Pantothenate. ATP + (R)-Pantoate + beta-Alanine <=> AMP + Diphosphate + Pantothenate (R02473, EC 6.3.2.1). Catalysed by pantoate--beta-alanine ligase: AA2016_3299.
  L-Aspartate => beta-Alanine. L-Aspartate <=> beta-Alanine + CO2 (R00489, EC 4.1.1.11). Catalysed by aspartate 1-decarboxylase: AA2016_3995.
  3-Aminopropanal => beta-Alanine. 3-Aminopropanal + NAD+ + H2O <=> beta-Alanine + NADH + H+ (R00904, EC 1.2.1.3). Catalysed by aldehyde dehydrogenase (NAD+): AA2016_0470, AA2016_1131, AA2016_1866, AA2016_4111, AA2016_5420, AA2016_6178.
  Spermidine => 1,3-Diaminopropane + 4-Aminobutyraldehyde. Spermidine + Oxygen + H2O <=> 1,3-Diaminopropane + 4-Aminobutyraldehyde + Hydrogen peroxide (R01914, EC 1.5.99.6). Catalysed by spermidine dehydrogenase: AA2016_0050.
  4-Aminobutyraldehyde => 4-Aminobutanoate. 4-Aminobutyraldehyde + NAD+ + H2O <=> 4-Aminobutanoate + NADH + H+ (R02549, EC 1.2.1.19, 1.2.1.3). Catalysed by aldehyde dehydrogenase (NAD+): AA2016_0470, AA2016_1131, AA2016_1866, AA2016_4111, AA2016_5420, AA2016_6178; aminobutyraldehyde dehydrogenase: AA2016_1981.

The pathway described above: beta-Alanine metabolism - Aminobacter aminovorans
KEGG pathway aak00410
Class: Metabolism > Metabolism of other amino acids

Modules complete in this genome:
  Pyrimidine degradation, uracil => beta-alanine, thymine => 3-aminoisobutanoate (M00046)
